One subsystem of KBase model GCF_000242935.2, a genome-scale metabolic model of Opitutaceae bacterium TAV5: 15 reactions and 6 genes.
The model file names no subsystems; reactions are grouped by the subsystem or pathway that their identifiers have in BiGG, VMH, KEGG or MetaCyc, so a group may be only a fragment of its pathway.

1. L-Isoleucine:2-oxoglutarate aminotransferase, EC 2.6.1.42
   2-Oxoglutarate + L-Isoleucine <-> L-Glutamate + 3MOP  (cytosol)
   Genes: OPIT5_RS22720

2. L-Valine:2-oxoglutarate aminotransferase, EC 2.6.1.42, 2.6.1.6
   2-Oxoglutarate + L-Valine <-> L-Glutamate + 3-Methyl-2-oxobutanoate  (cytosol)
   Genes: OPIT5_RS22720

3. L-Leucine:2-oxoglutarate aminotransferase, EC 2.6.1.42, 2.6.1.6, 2.6.1.67
   2-Oxoglutarate + L-Leucine <-> L-Glutamate + 4MOP  (cytosol)
   Genes: OPIT5_RS22720

4. rxn07432, EC 1.2.4.4
   TPP + H+ + 4MOP -> CO2 + 3-Methyl-1-hydroxybutyl-TPP  (cytosol)
   Genes: OPIT5_RS26410

5. rxn07433, EC 1.2.4.4
   Lipoamide + 3-Methyl-1-hydroxybutyl-TPP <-> TPP + S-(3-Methylbutanoyl)-dihydrolipoamide-E  (cytosol)
   Genes: OPIT5_RS26410

6. rxn07431, EC 1.2.4.4
   Lipoamide + 2-Methyl-1-hydroxypropyl-TPP <-> TPP + S-(2-Methylpropionyl)-dihydrolipoamide  (cytosol)
   Genes: OPIT5_RS26410

7. rxn07434, EC 1.2.4.4
   TPP + H+ + 3MOP -> CO2 + 2-Methyl-1-hydroxybutyl-TPP  (cytosol)
   Genes: OPIT5_RS26410

8. rxn07435, EC 1.2.4.4
   Lipoamide + 2-Methyl-1-hydroxybutyl-TPP <-> TPP + S-(2-Methylbutanoyl)-dihydrolipoamide-E  (cytosol)
   Genes: OPIT5_RS26410

9. rxn07430, EC 1.2.4.4
   TPP + H+ + 3-Methyl-2-oxobutanoate -> CO2 + 2-Methyl-1-hydroxypropyl-TPP  (cytosol)
   Genes: OPIT5_RS26410

10. (S)-2-methylbutanoyl-CoA:enzyme N6-(dihydrolipoyl)lysine S-(2-methylbutanoyl)transferase, EC 2.3.1.168
   CoA + S-(2-Methylbutanoyl)-dihydrolipoamide-E -> Dihydrolipoamide + 2-Methylbutyryl-CoA  (cytosol)

11. 3-methylbutanoyl-CoA:enzyme N6-(dihydrolipoyl)lysine S-(3-methylbutanoyl)transferase, EC 2.3.1.168
   CoA + S-(3-Methylbutanoyl)-dihydrolipoamide-E -> Dihydrolipoamide + Isovaleryl-CoA  (cytosol)

12. (S)-3-Hydroxyisobutyryl-CoA hydro-lyase, EC 4.2.1.17
   H2O + Methacrylyl-CoA <-> (S)-3-Hydroxyisobutyryl-CoA  (cytosol)
   Genes: OPIT5_RS06235

13. (2S,3S)-3-Hydroxy-2-methylbutanoyl-CoA hydro-liase, EC 4.2.1.17
   2-methyl-3-hydroxy-butyryl-CoA <-> H2O + Tiglyl-CoA  (cytosol)
   Genes: OPIT5_RS06235

14. Methylmalonyl-CoA epimerase, EC 5.1.99.1
   L-methylmalonyl-CoA <-> D-methylmalonyl-CoA  (cytosol)
   Genes: OPIT5_RS01915

15. (R)-Methylmalonyl-CoA CoA-carbonylmutase, EC 5.4.99.2
   L-methylmalonyl-CoA <-> Succinyl-CoA  (cytosol)
   Genes: OPIT5_RS01920 and OPIT5_RS01925

Genes: OPIT5_RS26410, OPIT5_RS22720, OPIT5_RS06235, OPIT5_RS01915, OPIT5_RS01920, OPIT5_RS01925

Subsystem: Valine, leucine and isoleucine degradation